acyl-[acyl-carrier protein] thioesterase pathway

Organism: Zea mays Il14H
Source: MaizeGDB_E2P2_Il14H E2P2 pathway table (computationally predicted pathway/genome database)

Identifier: PWY-5142
Synonyms: acyl-ACP thioesterase pathway; acyl-[acp] thioesterase pathway
Pathway class: Fatty Acid and Lipid Biosynthesis
Linked pathways: a fatty acid -> long-chain fatty acid activation
Evidence in the reference record: computational

Summary (from the reference record of this pathway):
Acyl-ACP thioesterase releases free fatty acids from Acyl-ACPs, synthesized from de novo fatty acid biosynthesis (see fatty acid elongation -- saturated). The reaction terminates fatty acid biosynthesis. In plants, fatty acid biosynthesis occurs in the plastid and thus requires plastid-localized acyl-ACP thioesterases. The main products of acyl-ACP thioesterase are oleate (C18:0) and to a lesser extent palmitate (C16:0) in the vegetative tissues of all plants. The released free fatty acids are re-esterified to coenzyme A in the plastid envelope and exported out of plastid. There are two isoforms of acyl-ACP thioesterase, FatA and FatB. Substrate specificity of these isoforms determines the chain length and level of saturated fatty acids in plants. The highest activity of FatA is with C18:1-ACP. FatA has very low activities towards other acyl-ACPs when compared with C18:1-ACP. FatB has highest activity with C16:0-ACP. It also has significant high activity with C18:1-ACP, followed by C18:0-ACP and C16:1-ACP. Kinetics studies of FatA and FatB indicate that their substrate specificities with different acyl-ACPs came from the Kcat values, rather than from Km. Km values of the two isoforms with different substrates are similar, in the micromolar order. Domain swapping of FatA and FatB indicates the N-terminus of the isoforms determines their substrate specificities[PMID 12061798]. For those plants which predominantly accumulate medium-chain length saturated fatty acids in seeds, they evolved with specialized FatB and/or FatA thioesterases[PMID 11337402]. For example, laurate (12:0) is the predominant seed oil in coconut. Correspondingly, the medium-chain specific acyl-ACP thioesterase activity was detected in coconut seeds.

Reactions in order:
1. an acyl-[acyl-carrier protein] + H2O => a fatty acid + a soluble [acyl-carrier protein] + H+ (EC 3.1.2.14; RXN-7902)
   enzyme: oleoyl-[acyl-carrier-protein] hydrolase, encoded by Zm00028ab096350, Zm00028ab104370, Zm00028ab255960, Zm00028ab277260, Zm00028ab284290, Zm00028ab326110, Zm00028ab387370, Zm00028ab395800, Zm00028ab445720

Genes (9): Zm00028ab096350, Zm00028ab104370, Zm00028ab255960, Zm00028ab277260, Zm00028ab284290, Zm00028ab326110, Zm00028ab387370, Zm00028ab395800, Zm00028ab445720
